Organism: Streptomyces colonosanans. Proteins placed by automatic annotation (unreviewed entries).

Member: phosphatidylglycerol--prolipoprotein diacylglyceryl transferase (EC 2.5.1.145). Genes: lgt (BIV24_20545, A0A1S2P7V6)
  L-cysteinyl-[prolipoprotein] + a 1,2-diacyl-sn-glycero-3-phospho-(1'-sn-glycerol) = an S-1,2-diacyl-sn-glyceryl-L-cysteinyl-[prolipoprotein] + sn-glycerol 1-phosphate + H(+) [RHEA:56712]

Pathway: lipoprotein biosynthesis (diacylglyceryl transfer) (protein modification) in Streptomyces colonosanans.
